MapMan bin: Lipid metabolism > fatty acid biosynthesis > endoplasmic reticulum-localized fatty acid elongase (FAE) system > very long chain fatty acid elongation
Species: Brassica rapa
Database: MapMan bin assignment (PLAZA 5.0)
Identifier: 5.1.6.2
Parent bin: Lipid metabolism > fatty acid biosynthesis > endoplasmic reticulum-localized fatty acid elongase (FAE) system
Child terms with annotated genes: Lipid metabolism > fatty acid biosynthesis > endoplasmic reticulum-localized fatty acid elongase (FAE) system > very long chain fatty acid elongation > catalytic protein (CER2) (3)

Lipid metabolism > fatty acid biosynthesis > endoplasmic reticulum-localized fatty acid elongase (FAE) system > very long chain fatty acid elongation > catalytic protein (CER2) (3):
BraA07t28637Z BraA04t16520Z BraA01t01521Z
